Pathway: Peptidoglycan biosynthesis - Edwardsiella hoshinae
KEGG pathway eho00550
Organism: Edwardsiella hoshinae (Prokaryotes > Bacteria > Enterobacteria > Edwardsiella)
Derived from the reference map by orthology, which does not show that the pathway is active here.
Only part of this genome's gene assignments is listed here.
Class: Metabolism > Glycan biosynthesis and metabolism

[Reactions]
  UDP-N-acetyl-alpha-D-glucosamine => UDP-N-acetyl-3-(1-carboxyvinyl)-D-glucosamine. Phosphoenolpyruvate + UDP-N-acetyl-alpha-D-glucosamine <=> UDP-N-acetyl-3-(1-carboxyvinyl)-D-glucosamine + Orthophosphate (R00660, EC 2.5.1.7). Catalysed by UDP-N-acetylglucosamine 1-carboxyvinyltransferase: A9798_13950.
  UDP-N-acetyl-3-(1-carboxyvinyl)-D-glucosamine => UDP-N-acetylmuramate. UDP-N-acetylmuramate + NAD+ <=> UDP-N-acetyl-3-(1-carboxyvinyl)-D-glucosamine + NADH + H+ (R03191, EC 1.3.1.98). Catalysed by UDP-N-acetylmuramate dehydrogenase: A9798_15980.
  UDP-N-acetylmuramate => UDP-N-acetylmuramoyl-L-alanine. ATP + UDP-N-acetylmuramate + L-Alanine <=> ADP + Orthophosphate + UDP-N-acetylmuramoyl-L-alanine (R03193, EC 6.3.2.8). Catalysed by UDP-N-acetylmuramate--alanine ligase: A9798_13330.
  UDP-N-acetylmuramoyl-L-alanine => UDP-N-acetylmuramoyl-L-alanyl-D-glutamate. ATP + UDP-N-acetylmuramoyl-L-alanine + D-Glutamate <=> ADP + Orthophosphate + UDP-N-acetylmuramoyl-L-alanyl-D-glutamate (R02783, EC 6.3.2.9). Catalysed by UDP-N-acetylmuramoylalanine--D-glutamate ligase: murD (A9798_13345).
  UDP-N-acetylmuramoyl-L-alanyl-gamma-D-glutamyl-L-lysine + D-Alanyl-D-alanine => UDPMurNAc(oyl-L-Ala-D-gamma-Glu-L-Lys-D-Ala-D-Ala). ATP + UDP-N-acetylmuramoyl-L-alanyl-gamma-D-glutamyl-L-lysine + D-Alanyl-D-alanine <=> ADP + Orthophosphate + UDPMurNAc(oyl-L-Ala-D-gamma-Glu-L-Lys-D-Ala-D-Ala) (R04573, EC 6.3.2.10). Catalysed by UDP-N-acetylmuramoyl-tripeptide--D-alanyl-D-alanine ligase: A9798_13355.
  UDPMurNAc(oyl-L-Ala-D-gamma-Glu-L-Lys-D-Ala-D-Ala) + di-trans,poly-cis-Undecaprenyl phosphate => MurAc(oyl-L-Ala-D-gamma-Glu-L-Lys-D-Ala-D-Ala)-diphospho-undecaprenol. UDPMurNAc(oyl-L-Ala-D-gamma-Glu-L-Lys-D-Ala-D-Ala) + di-trans,poly-cis-Undecaprenyl phosphate <=> UMP + MurAc(oyl-L-Ala-D-gamma-Glu-L-Lys-D-Ala-D-Ala)-diphospho-undecaprenol (R05629, EC 2.7.8.13). Catalysed by phospho-N-acetylmuramoyl-pentapeptide-transferase: A9798_13350.
  MurAc(oyl-L-Ala-D-gamma-Glu-L-Lys-D-Ala-D-Ala)-diphospho-undecaprenol => Undecaprenyl-diphospho-N-acetylmuramoyl-(N-acetylglucosamine)-L-alanyl-gamma-D-glutamyl-L-lysyl-D-alanyl-D-alanine. MurAc(oyl-L-Ala-D-gamma-Glu-L-Lys-D-Ala-D-Ala)-diphospho-undecaprenol + UDP-N-acetyl-alpha-D-glucosamine <=> Undecaprenyl-diphospho-N-acetylmuramoyl-(N-acetylglucosamine)-L-alanyl-gamma-D-glutamyl-L-lysyl-D-alanyl-D-alanine + UDP (R05662, EC 2.4.1.227). Catalysed by UDP-N-acetylglucosamine--N-acetylmuramyl-(pentapeptide) pyrophosphoryl-undecaprenol N-acetylglucosamine transferase: A9798_13335.
  UDP-N-acetylmuramoyl-L-alanyl-D-glutamate => UDP-N-acetylmuramoyl-L-alanyl-gamma-D-glutamyl-meso-2,6-diaminopimelate. ATP + UDP-N-acetylmuramoyl-L-alanyl-D-glutamate + meso-2,6-Diaminoheptanedioate <=> ADP + Orthophosphate + UDP-N-acetylmuramoyl-L-alanyl-gamma-D-glutamyl-meso-2,6-diaminopimelate (R02788, EC 6.3.2.13). Catalysed by UDP-N-acetylmuramoyl-L-alanyl-D-glutamate--2,6-diaminopimelate ligase: A9798_13360.
  UDP-N-acetylmuramoyl-L-alanyl-gamma-D-glutamyl-meso-2,6-diaminopimelate + D-Alanyl-D-alanine => UDP-N-acetylmuramoyl-L-alanyl-D-glutamyl-6-carboxy-L-lysyl-D-alanyl-D-alanine. ATP + UDP-N-acetylmuramoyl-L-alanyl-gamma-D-glutamyl-meso-2,6-diaminopimelate + D-Alanyl-D-alanine <=> ADP + Orthophosphate + UDP-N-acetylmuramoyl-L-alanyl-D-glutamyl-6-carboxy-L-lysyl-D-alanyl-D-alanine (R04617, EC 6.3.2.10). Catalysed by UDP-N-acetylmuramoyl-tripeptide--D-alanyl-D-alanine ligase: A9798_13355.
  UDP-N-acetylmuramoyl-L-alanyl-D-glutamyl-6-carboxy-L-lysyl-D-alanyl-D-alanine + di-trans,poly-cis-Undecaprenyl phosphate => Undecaprenyl-diphospho-N-acetylmuramoyl-L-alanyl-D-glutamyl-meso-2,6-diaminopimeloyl-D-alanyl-D-alanine. UDP-N-acetylmuramoyl-L-alanyl-D-glutamyl-6-carboxy-L-lysyl-D-alanyl-D-alanine + di-trans,poly-cis-Undecaprenyl phosphate <=> UMP + Undecaprenyl-diphospho-N-acetylmuramoyl-L-alanyl-D-glutamyl-meso-2,6-diaminopimeloyl-D-alanyl-D-alanine (R05630, EC 2.7.8.13). Catalysed by phospho-N-acetylmuramoyl-pentapeptide-transferase: A9798_13350.
  Undecaprenyl-diphospho-N-acetylmuramoyl-L-alanyl-D-glutamyl-meso-2,6-diaminopimeloyl-D-alanyl-D-alanine => Undecaprenyl-diphospho-N-acetylmuramoyl-(N-acetylglucosamine)-L-alanyl-D-glutamyl-meso-2,6-diaminopimeloyl-D-alanyl-D-alanine. Undecaprenyl-diphospho-N-acetylmuramoyl-L-alanyl-D-glutamyl-meso-2,6-diaminopimeloyl-D-alanyl-D-alanine + UDP-N-acetyl-alpha-D-glucosamine <=> Undecaprenyl-diphospho-N-acetylmuramoyl-(N-acetylglucosamine)-L-alanyl-D-glutamyl-meso-2,6-diaminopimeloyl-D-alanyl-D-alanine + UDP (R05032, EC 2.4.1.227). Catalysed by UDP-N-acetylglucosamine--N-acetylmuramyl-(pentapeptide) pyrophosphoryl-undecaprenol N-acetylglucosamine transferase: A9798_13335.
  UDP-N-acetyl-3-(1-carboxyvinyl)-D-glucosamine => UDP-N-acetylmuramate. UDP-N-acetylmuramate + NADP+ <=> UDP-N-acetyl-3-(1-carboxyvinyl)-D-glucosamine + NADPH + H+ (R03192, EC 1.3.1.98). Catalysed by UDP-N-acetylmuramate dehydrogenase: A9798_15980.
  D-Alanine <=> D-Alanyl-D-alanine. ATP + 2 D-Alanine <=> ADP + Orthophosphate + D-Alanyl-D-alanine (R01150, EC 6.3.2.4). Catalysed by D-alanine-D-alanine ligase: A9798_00600, ddl (A9798_13325).
  trans,trans-Farnesyl diphosphate => di-trans,poly-cis-Undecaprenyl diphosphate. trans,trans-Farnesyl diphosphate + 8 Isopentenyl diphosphate <=> di-trans,poly-cis-Undecaprenyl diphosphate + 8 Diphosphate (R06447, EC 2.5.1.31). Catalysed by undecaprenyl diphosphate synthase: A9798_12840.
  di-trans,poly-cis-Undecaprenyl diphosphate => di-trans,poly-cis-Undecaprenyl phosphate. di-trans,poly-cis-Undecaprenyl diphosphate + H2O <=> di-trans,poly-cis-Undecaprenyl phosphate + Orthophosphate (R05627, EC 3.6.1.27). Catalysed by undecaprenyl-diphosphatase: A9798_14200; undecaprenyl-diphosphatase: A9798_05820.

[Other genes on the map]
  A9798_10165: peptidoglycan synthase [K03587; EC 3.4.16.4]
  A9798_13365: peptidoglycan glycosyltransferase FtsI [K03587; EC 3.4.16.4]
  A9798_13340: cell division protein FtsW [K03588; EC 2.4.99.28]
  A9798_13845: monofunctional biosynthetic peptidoglycan transglycosylase [K03814; EC 2.4.99.28]
  A9798_13060: penicillin-binding protein 1B [K05365; EC 2.4.99.28, 3.4.16.4]
  A9798_01065: carboxypeptidase/penicillin-binding protein 1A [K05366; EC 2.4.99.28, 3.4.16.4]
  A9798_04035: penicillin-binding protein 2 [K05515; EC 3.4.16.4]
  A9798_09085: penicillin-binding protein 2 [K05515; EC 3.4.16.4]
  A9798_04030: rod shape-determining protein RodA [K05837; EC 2.4.99.28]
  A9798_04020: serine-type D-Ala-D-Ala carboxypeptidase [K07258; EC 3.4.16.4]
  A9798_05800: serine-type D-Ala-D-Ala carboxypeptidase [K07258; EC 3.4.16.4]
  A9798_12190: serine-type D-Ala-D-Ala carboxypeptidase [K07258; EC 3.4.16.4]
  A9798_14710: serine-type D-Ala-D-Ala carboxypeptidase [K07259; EC 3.4.16.4, 3.4.21.-]
